Organism: Physcomitrium patens
Source: MapMan bin assignment (PLAZA 5.0)

Genes assigned to this bin (2):
- LOC112284463 (putative metal-nicotianamine transporter YSL6)
- LOC112284822 (putative metal-nicotianamine transporter YSL6)

MapMan bin: Solute transport > carrier-mediated transport > OPT family > iron chelator transporter (YSL)
Identifier: 24.2.10.1
Parent bin: Solute transport > carrier-mediated transport > OPT family
